Transport, Outer Membrane in Donghicola eburneus DSM 29127
Subsystem of EMBL GEMs Donghicola eburneus DSM 29127, a genome-scale metabolic model of Donghicola eburneus DSM 29127. It holds 15 reactions and 6 genes.
The model file names no subsystems; reactions are grouped by the subsystem or pathway that their identifiers have in BiGG, VMH, KEGG or MetaCyc, so a group may be only a fragment of its pathway.

1. 3-methylbutanoic acid transport via diffusion (extracellular to periplasm)
   3-Methylbutanoic acid [extracellular space] ⇌ 3-Methylbutanoic acid [periplasm]
   Genes: WP_072707964.1 or WP_083595614.1

2. 4-Hydroxybenzoate transport (extracellular)
   4-Hydroxybenzoate [extracellular space] ⇌ 4-Hydroxybenzoate [periplasm]
   Genes: WP_072707964.1 or WP_083595614.1

3. Arsenate transporter (extracellular to periplasm)
   Arsenate [extracellular space] ⇌ Arsenate [periplasm]
   Genes: WP_072707964.1 or WP_083595614.1

4. Butanol transport via diffusion (extracellular to periplasm)
   Butanol [extracellular space] ⇌ Butanol [periplasm]
   Genes: WP_072707964.1 or WP_083595614.1

5. Fe-enterobactin transport via ton system (extracellular)
   Fe-enterobactin [extracellular space] + H+ [periplasm] → H+ [cytosol] + Fe-enterobactin [periplasm]

6. Guanine transport via diffusion (extracellular to periplasm)
   Guanine [extracellular space] ⇌ Guanine [periplasm]
   Genes: WP_072707964.1 or WP_083595614.1

7. 4-hydroxyphenylacetate transport via diffusion (extracellular to periplasm)
   4-Hydroxyphenylacetate [extracellular space] ⇌ 4-Hydroxyphenylacetate [periplasm]
   Genes: WP_092465065.1

8. Oxalate:Formate antiporter (extracellular to periplasm)
   Oxalate [extracellular space] ⇌ Oxalate [periplasm]
   Genes: WP_072707964.1 or WP_083595614.1

9. Salmochelin S4 Fe III transport via ton system extracellular
   H+ [periplasm] + Salmochelin-S4-Fe-III [extracellular space] → H+ [cytosol] + Salmochelin-S4-Fe-III [periplasm]

10. Toluene  outer membrane porin transport
   Toluene [extracellular space] ⇌ Toluene [periplasm]
   Genes: WP_072707964.1 or WP_083595614.1

11. Uridine transport via diffusion (extracellular to periplasm)
   Uridine [extracellular space] ⇌ Uridine [periplasm]

12. Novobiocin transport via diffusion (extracellular to periplasm)
   Novobiocin [extracellular space] ⇌ Novobiocin [periplasm]
   Genes: none (spontaneous)

13. Novobiocin transport via TolC system
   H+ [periplasm] + Novobiocin [periplasm] → H+ [cytosol] + Novobiocin [extracellular space]
   Genes: WP_072706073.1 and WP_072709877.1 and WP_092464881.1

14. Rifampin transport via diffusion (extracellular to periplasm)
   Rifampin [extracellular space] ⇌ Rifampin [periplasm]
   Genes: none (spontaneous)

15. Rifampin transport via TolC system
   H+ [periplasm] + Rifampin [periplasm] → H+ [cytosol] + Rifampin [extracellular space]
   Genes: WP_072706073.1 and WP_072709877.1 and WP_092464881.1